Organism: Punica granatum
Source: MapMan bin assignment (PLAZA 5.0)

Genes assigned to this bin (1):
- PGR142G1353

MapMan bin: Cellular respiration > oxidative phosphorylation > NADH dehydrogenase complex > assembly > assembly factor (CIAF1)
Identifier: 2.4.1.5.1
Parent bin: Cellular respiration > oxidative phosphorylation > NADH dehydrogenase complex > assembly
